# Xylene degradation - Siminovitchia fortis
KEGG pathway sfor00622
Organism: Siminovitchia fortis (Prokaryotes > Bacteria > Bacilli > Siminovitchia)
Projected from a reference pathway through KEGG orthologs, so not all of it need apply to this organism.
Class: Metabolism > Xenobiotics biodegradation and metabolism

Reactions:
- 2-Hydroxy-5-methyl-cis,cis-muconate <=> 2-Oxo-5-methyl-cis-muconate (R05389, EC 5.3.2.6). Catalysed by 4-oxalocrotonate tautomerase: QNH23_17640.
